Toluene degradation - Phenylobacterium parvum
KEGG pathway phb00623
Organism: Phenylobacterium parvum (Prokaryotes > Bacteria > Alphaproteobacteria > Phenylobacterium)
The steps and any description are KEGG's general ones. This genome's genes are matched to them by orthology.
Only part of this genome's gene assignments is listed here.
Class: Metabolism > Xenobiotics biodegradation and metabolism

[Reactions]
  Benzyl alcohol => Benzaldehyde. Benzyl alcohol + NAD+ <=> Benzaldehyde + NADH + H+ (R01763, EC 1.1.1.90). Catalysed by aryl-alcohol dehydrogenase: HYN04_02870.
  3-Chloro-2-methyldienelactone => 3-Chloro-2-methylmaleylacetate. 3-Chloro-2-methyldienelactone + H2O <=> 3-Chloro-2-methylmaleylacetate (R09220, EC 3.1.1.45). Catalysed by carboxymethylenebutenolidase: HYN04_01180, HYN04_08615.
  2-Chloro-5-methyl-cis-dienelactone => 2-Chloro-5-methylmaleylacetate. 2-Chloro-5-methyl-cis-dienelactone + H2O <=> 2-Chloro-5-methylmaleylacetate (R09222, EC 3.1.1.45). Catalysed by carboxymethylenebutenolidase: HYN04_01180, HYN04_08615.
